Adenosylcobalamin biosynthesis in Treponema primitia ZAS-2

Class: Cofactor biosynthesis. Proteins placed by automatic annotation (unreviewed entries).

Sub-pathway: cob(II)yrinate a,c-diamide from sirohydrochlorin (anaerobic route)
Step 6 of 10: cobalt-precorrin-5B (C(1))-methyltransferase (EC 2.1.1.195). Genes: cbiD (TREPR_0520, F5YLC1)
  Co-precorrin-5B + S-adenosyl-L-methionine = Co-precorrin-6A + S-adenosyl-L-homocysteine [RHEA:26285]
Step 10 of 10: cobyrinate a,c-diamide synthase (glutamine-hydrolyzing) (EC 6.3.5.11). Genes: cobB_1 (TREPR_3603, F5YR18)
  cob(II)yrinate + 2 L-glutamine + 2 ATP + 2 H2O = cob(II)yrinate a,c diamide + 2 L-glutamate + 2 ADP + 2 phosphate + 2 H(+) [RHEA:26289]

Sub-pathway: adenosylcobalamin from cob(II)yrinate a,c-diamide
Step 2 of 7: corrinoid adenosyltransferase (EC 2.5.1.17). Genes: TREPR_1370 (F5YQS1)
  2 cob(II)yrinate a,c diamide + reduced [electron-transfer flavoprotein] + 2 ATP = 2 adenosylcob(III)yrinate a,c-diamide + 2 triphosphate + oxidized [electron-transfer flavoprotein] + 3 H(+) [RHEA:11528]
  2 cob(II)alamin + reduced [electron-transfer flavoprotein] + 2 ATP = 2 adenosylcob(III)alamin + 2 triphosphate + oxidized [electron-transfer flavoprotein] + 3 H(+) [RHEA:28671]
Step 5 of 7: adenosylcobinamide-phosphate guanylyltransferase (EC 2.7.7.62); adenosylcobinamide kinase (EC 2.7.1.156). Genes: TREPR_0543 (F5YLA0)
  adenosylcob(III)inamide phosphate + GTP + H(+) = adenosylcob(III)inamide-GDP + diphosphate [RHEA:22712]
  adenosylcob(III)inamide + ATP = adenosylcob(III)inamide phosphate + ADP + H(+) [RHEA:15769]
  adenosylcob(III)inamide + GTP = adenosylcob(III)inamide phosphate + GDP + H(+) [RHEA:15765]
Step 7 of 7: adenosylcobinamide-GDP ribazoletransferase (EC 2.7.8.26). Genes: cobS (TREPR_0546, F5YL97)
  alpha-ribazole 5'-phosphate + adenosylcob(III)inamide-GDP = adenosylcob(III)alamin 5'-phosphate + GMP + H(+) [RHEA:23560]
  alpha-ribazole + adenosylcob(III)inamide-GDP = adenosylcob(III)alamin + GMP + H(+) [RHEA:16049]

Not placed at a step:
Member: threonine-phosphate decarboxylase (EC 4.1.1.81). Genes: TREPR_0528 (F5YLB4)
  O-phospho-L-threonine + H(+) = (R)-1-aminopropan-2-yl phosphate + CO2 [RHEA:11492]
Other members. Genes: cobQ_1 (TREPR_0534, F5YLA8), TREPR_0531 (F5YLB1), cobQ_2 (TREPR_0529, F5YLB3), cobD (TREPR_0527, F5YLB5), TREPR_0525 (F5YLB7), cobJ (TREPR_0523, F5YLB8), cobM (TREPR_0521, F5YLC0)
